CDP-diacylglycerol biosynthesis in Panurus biarmicus

Class: Phospholipid metabolism. Proteins placed by automatic annotation (unreviewed entries).

Sub-pathway: CDP-diacylglycerol from sn-glycerol 3-phosphate
Step 3 of 3: phosphatidate cytidylyltransferase (EC 2.7.7.41). Genes: Cds2 (PANBIA_R06382, A0A7K6MPJ7)
  a 1,2-diacyl-sn-glycero-3-phosphate + CTP + H(+) = a CDP-1,2-diacyl-sn-glycerol + diphosphate [RHEA:16229]
  1-hexadecanoyl-2-(5Z,8Z,11Z,14Z-eicosatetraenoyl)-sn-glycero-3-phosphate + CTP + H(+) = 1-hexadecanoyl-2-(5Z,8Z,11Z,14Z-eicosatetraenoyl)-sn-glycero-3-cytidine-5'-diphosphate + diphosphate [RHEA:45652]
  1,2-di-(9Z-octadecenoyl)-sn-glycero-3-phosphate + CTP + H(+) = 1,2-di-(9Z-octadecenoyl)-sn-glycero-3-cytidine-5'-diphosphate + diphosphate [RHEA:45676]
  1-octadecanoyl-2-(4Z,7Z,10Z,13Z,16Z,19Z-docosahexaenoyl)-sn-glycero-3-phosphate + CTP + H(+) = 1-octadecanoyl-2-(4Z,7Z,10Z,13Z,16Z,19Z-docosahexaenoyl)-sn-glycero-3-cytidine-5'-diphosphate + diphosphate [RHEA:45668]
  1-octadecanoyl-2-(9Z-octadecenoyl)-sn-glycero-3-phosphate + CTP + H(+) = 1-octadecanoyl-2-(9Z-octadecenoyl)-sn-glycero-3-cytidine-5'-diphosphate + diphosphate [RHEA:45664]
  1,2-di-(9Z,12Z-octadecadienoyl)-sn-glycero-3-phosphate + CTP + H(+) = 1,2-di-(9Z,12Z-octadecadienoyl)-sn-glycero-3-cytidine-5'-diphosphate + diphosphate [RHEA:45672]
  1,2-di-(5Z,8Z,11Z,14Z)-eicosatetraenoyl-sn-glycero-3-phosphate + CTP + H(+) = 1,2-di-(5Z,8Z,11Z,14Z-eicosatetraenoyl)-sn-glycero-3-cytidine-5'-diphosphate + diphosphate [RHEA:45656]
  1-octadecanoyl-2-(9Z,12Z-octadecadienoyl)-sn-glycero-3-phosphate + CTP + H(+) = 1-octadecanoyl-2-(9Z,12Z-octadecadienoyl)-sn-glycero-3-cytidine-5'-diphosphate + diphosphate [RHEA:45660]
  1-octadecanoyl-2-(5Z,8Z,11Z,14Z-eicosatetraenoyl)-sn-glycero-3-phosphate + CTP + H(+) = 1-octadecanoyl-2-(5Z,8Z,11Z,14Z-eicosatetraenoyl)-sn-glycero-3-cytidine-5'-diphosphate + diphosphate [RHEA:45648]
Step 3 of 3: phosphatidate cytidylyltransferase (EC 2.7.7.41). Genes: Cds1 (PANBIA_R11980, A0A7K6MLR7)
  a 1,2-diacyl-sn-glycero-3-phosphate + CTP + H(+) = a CDP-1,2-diacyl-sn-glycerol + diphosphate [RHEA:16229]
  1,2-di-(5Z,8Z,11Z,14Z)-eicosatetraenoyl-sn-glycero-3-phosphate + CTP + H(+) = 1,2-di-(5Z,8Z,11Z,14Z-eicosatetraenoyl)-sn-glycero-3-cytidine-5'-diphosphate + diphosphate [RHEA:45656]
  1-octadecanoyl-2-(4Z,7Z,10Z,13Z,16Z,19Z-docosahexaenoyl)-sn-glycero-3-phosphate + CTP + H(+) = 1-octadecanoyl-2-(4Z,7Z,10Z,13Z,16Z,19Z-docosahexaenoyl)-sn-glycero-3-cytidine-5'-diphosphate + diphosphate [RHEA:45668]
  1,2-di-(9Z-octadecenoyl)-sn-glycero-3-phosphate + CTP + H(+) = 1,2-di-(9Z-octadecenoyl)-sn-glycero-3-cytidine-5'-diphosphate + diphosphate [RHEA:45676]
  1-hexadecanoyl-2-(5Z,8Z,11Z,14Z-eicosatetraenoyl)-sn-glycero-3-phosphate + CTP + H(+) = 1-hexadecanoyl-2-(5Z,8Z,11Z,14Z-eicosatetraenoyl)-sn-glycero-3-cytidine-5'-diphosphate + diphosphate [RHEA:45652]
  1-octadecanoyl-2-(5Z,8Z,11Z,14Z-eicosatetraenoyl)-sn-glycero-3-phosphate + CTP + H(+) = 1-octadecanoyl-2-(5Z,8Z,11Z,14Z-eicosatetraenoyl)-sn-glycero-3-cytidine-5'-diphosphate + diphosphate [RHEA:45648]
  1-octadecanoyl-2-(9Z,12Z-octadecadienoyl)-sn-glycero-3-phosphate + CTP + H(+) = 1-octadecanoyl-2-(9Z,12Z-octadecadienoyl)-sn-glycero-3-cytidine-5'-diphosphate + diphosphate [RHEA:45660]
  1,2-di-(9Z,12Z-octadecadienoyl)-sn-glycero-3-phosphate + CTP + H(+) = 1,2-di-(9Z,12Z-octadecadienoyl)-sn-glycero-3-cytidine-5'-diphosphate + diphosphate [RHEA:45672]
  1-octadecanoyl-2-(9Z-octadecenoyl)-sn-glycero-3-phosphate + CTP + H(+) = 1-octadecanoyl-2-(9Z-octadecenoyl)-sn-glycero-3-cytidine-5'-diphosphate + diphosphate [RHEA:45664]
